# Acarbose and validamycin biosynthesis - Azoarcus olearius BH72
KEGG pathway azo00525
Organism: Azoarcus olearius BH72 (Prokaryotes > Bacteria > Betaproteobacteria > Azoarcus)
The steps and any description are KEGG's general ones. This genome's genes are matched to them by orthology.
Class: Metabolism > Biosynthesis of other secondary metabolites

## Reactions
  D-Glucose 1-phosphate => dTDP-glucose. dTTP + D-Glucose 1-phosphate <=> Diphosphate + dTDP-glucose (R02328, EC 2.7.7.24). Catalysed by glucose-1-phosphate thymidylyltransferase: rmlA (azo1875).
  dTDP-glucose => dTDP-4-oxo-6-deoxy-D-glucose. dTDP-glucose <=> dTDP-4-oxo-6-deoxy-D-glucose + H2O (R06513, EC 4.2.1.46). Catalysed by dTDP-glucose 4,6-dehydratase: rmlB (azo1877).
